Inositol phosphate metabolism - Halanaeroarchaeum sulfurireducens HSR2
KEGG pathway hsu00562
Organism: Halanaeroarchaeum sulfurireducens HSR2 (Prokaryotes > Archaea > Methanobacteriota > Halanaeroarchaeum)
Genes are placed on KEGG's reference pathway by orthology. The organism may not use every step.
Class: Metabolism > Carbohydrate metabolism

Reactions:
* 1D-myo-Inositol 3-phosphate => myo-Inositol. 1D-myo-Inositol 3-phosphate + H2O <=> myo-Inositol + Orthophosphate (R01187, EC 3.1.3.25). Catalysed by myo-inositol-1(or 4)-monophosphatase: suhB (HLASF_1386).
* Inositol 1-phosphate => myo-Inositol. Inositol 1-phosphate + H2O <=> myo-Inositol + Orthophosphate (R01185, EC 3.1.3.25). Catalysed by myo-inositol-1(or 4)-monophosphatase: suhB.
* Glycerone phosphate => D-Glyceraldehyde 3-phosphate. D-Glyceraldehyde 3-phosphate <=> Glycerone phosphate (R01015, EC 5.3.1.1). Catalysed by triosephosphate isomerase (TIM): tpiA (HLASF_1552).
* myo-Inositol 4-phosphate => myo-Inositol. myo-Inositol 4-phosphate + H2O <=> myo-Inositol + Orthophosphate (R01186, EC 3.1.3.25). Catalysed by myo-inositol-1(or 4)-monophosphatase: suhB.
